Methylamine degradation in Amycolatopsis coloradensis

Class: One-carbon metabolism. Proteins placed by automatic annotation (unreviewed entries).

Other members. Genes: BS329_15040 (A0A1R0KVJ9)
